Organism: Castanea mollissima
Source: PlantRegMap (part 2 of 3)

Genes with the motif in their promoter, continued:
g393, g39316, g39384, g39385, g39386, g39387, g39394, g39396, g39425, g39426, g39463, g39476, g39491, g39500, g39548, g39555, g39599, g39639, g39675, g39677, g39685, g39706, g3971, g39712, g39731,
g39736, g39748, g39759, g39760, g39801, g39804, g39805, g39806, g39823, g39836, g39846, g39865, g39867, g39889, g39941, g39948, g39969, g40073, g40094, g40121, g40167, g40199, g40240, g40287, g40302,
g40364, g40365, g40382, g40406, g40468, g40496, g40511, g40557, g406, g4063, g40706, g40728, g40743, g40744, g40745, g40783, g40799, g40816, g40820, g40823, g40824, g40846, g40847, g40852, g40858,
g40893, g40915, g40923, g40956, g40970, g40973, g40975, g40992, g41029, g41103, g41180, g41194, g41222, g41278, g41280, g41287, g413, g41310, g41342, g41352, g415, g41544, g41550, g41573, g41585,
g41690, g41694, g41714, g41736, g4174, g41759, g41804, g41807, g41814, g41829, g41863, g4187, g41877, g41880, g41882, g4189, g41933, g41951, g42001, g42032, g42042, g421, g42122, g42126, g42150,
g42177, g42186, g42190, g42197, g42202, g42227, g4228, g42324, g4233, g42351, g42360, g42440, g42513, g42534, g42544, g4256, g42565, g42568, g4257, g42581, g42592, g42616, g42627, g4263, g42644,
g42658, g42665, g42711, g42716, g42804, g42879, g42979, g43022, g4308, g43096, g43118, g43185, g43260, g43306, g4339, g4340, g43409, g43449, g43485, g43503, g4353, g43594, g43640, g43682, g43698,
g43702, g43721, g43726, g43747, g43748, g43750, g43788, g43822, g43848, g43924, g43937, g43988, g44017, g44021, g4406, g44068, g44087, g44122, g44142, g44147, g44177, g44184, g44217, g44220, g44248,
g44249, g44311, g44314, g44339, g44359, g44360, g44364, g44414, g44450, g44451, g44488, g44502, g4452, g44567, g44666, g44680, g44779, g44821, g44854, g44868, g44873, g44878, g44879, g44934, g44939,
g44961, g44990, g4500, g45027, g45048, g45073, g45078, g45122, g45154, g45184, g45247, g45320, g45327, g45328, g45329, g45334, g45363, g45392, g45395, g45408, g45433, g45456, g45466, g45471, g45564,
g45578, g45599, g45622, g45624, g45650, g45731, g45732, g45734, g45742, g45744, g45745, g45763, g45815, g45832, g45887, g45888, g45914, g45933, g45973, g45975, g45976, g4599, g45997, g4602, g4604,
g46049, g46072, g46131, g46160, g46166, g46167, g46177, g46232, g46268, g4632, g46376, g46424, g46427, g46435, g46483, g46503, g46512, g46547, g46549, g46571, g46697, g46763, g46768, g46804, g46820,
g46900, g46917, g46960, g46975, g47027, g47064, g47067, g47092, g4712, g47175, g47176, g47207, g47220, g47238, g47285, g47309, g47318, g47337, g47371, g4740, g47562, g47586, g47595, g47611, g47622,
g47691, g47695, g47732, g47735, g47742, g47743, g47762, g47800, g47831, g47841, g4786, g47863, g4787, g4790, g4791, g47910, g47927, g47936, g48045, g48108, g48144, g48162, g48163, g48193, g48199,
g48235, g48301, g48305, g48310, g48324, g48333, g48335, g48336, g48372, g48404, g48406, g48409, g48417, g48491, g48514, g48553, g48583, g4860, g4861, g48611, g48632, g48634, g48635, g48670, g48671,
g48764, g48783, g48979, g48985, g49017, g49070, g49077, g49107, g49118, g49141, g49156, g49298, g49299, g49301, g49302, g49314, g49315, g49352, g49369, g49375, g49405, g49410, g49449, g4948, g49512,
g49584, g49607, g49629, g49711, g49712, g49760, g49767, g49769, g49788, g49816, g49817, g4982, g49826, g49827, g49855, g49863, g49865, g49866, g49914, g49949, g49965, g50020, g50033, g50092, g50099,
g50190, g50192, g50194, g50213, g50247, g50248, g50271, g5031, g50360, g50361, g50362, g50398, g50402, g50420, g50454, g50457, g50499, g50503, g50514, g50557, g50580, g50619, g5062, g50620, g50662,
g50666, g50684, g5080, g50805, g50812, g50820, g50821, g50862, g50879, g50898, g50900, g5091, g50921, g51023, g5105, g51059, g51060, g51074, g51076, g5108, g51125, g51205, g51254, g51255, g51259,
g51275, g5128, g51288, g51303, g51384, g51401, g51402, g51419, g51421, g51484, g5149, g51535, g51545, g51558, g51573, g51578, g51599, g51603, g51646, g51657, g51701, g51722, g51735, g51760, g51761,
g51766, g51767, g51768, g51808, g5182, g51896, g51899, g51912, g51935, g51968, g51994, g51998, g52043, g5208, g52119, g52121, g52124, g52127, g52134, g52155, g5216, g52178, g52200, g52401, g52440,
g52444, g52519, g52532, g52556, g52582, g52593, g52608, g5267, g52702, g52703, g52710, g52761, g52794, g52820, g52841, g52842, g52846, g5288, g52899, g52909, g53006, g5302, g53089, g53108, g53135,
g53193, g53209, g53210, g53244, g5325, g53256, g53264, g53275, g53362, g53363, g53411, g53440, g53446, g53505, g53527, g53548, g53583, g53606, g53617, g53647, g53658, g53684, g53698, g5371, g53710,
g53749, g53777, g53781, g53995, g54018, g54032, g54093, g54154, g54158, g54163, g54182, g54183, g54225, g54229, g54233, g54237, g54238, g54264, g54270, g54311, g54369, g54381, g54391, g54400, g5444,
g54468, g54487, g54602, g54703, g54760, g54778, g54803, g54833, g54834, g54837, g54848, g54934, g55009, g55031, g55082, g55086, g5509, g55118, g55150, g55193, g55195, g55257, g55288, g55313, g55321,
g55340, g55342, g55405, g55505, g55518, g55521, g55535, g55541, g55588, g55596, g55618, g55651, g55653, g55654, g55681, g55740, g55743, g55821, g55887, g55908, g55994, g56012, g56014, g56064, g56071,
g56093, g56121, g56127, g56160, g56179, g5618, g56205, g56225, g56229, g56345, g56352, g56414, g56446, g56467, g56469, g56503, g56508, g56550, g5658, g5660, g56616, g56617, g56621, g56626, g56642,
g56681, g56682, g56702, g56713, g56764, g56777, g56779, g56795, g56798, g56817, g56826, g56873, g56880, g56890, g56920, g56921, g57007, g57058, g57065, g57097, g5711, g57112, g57114, g57127, g57178,
g57197, g57200, g57312, g57322, g57323, g57332, g57409, g57410, g57467, g57473, g57476, g57502, g57548, g57590, g57638, g57674, g57692, g5770, g5773, g57749, g57752, g57756, g57816, g57824, g5784,
g57864, g57865, g57898, g57907, g57919, g58013, g58039, g58055, g58082, g58100, g58174, g58243, g58252, g58253, g58271, g58287, g58305, g58347, g5837, g58388, g58443, g58456, g58540, g5855, g58588,
g58592, g58609, g5861, g58610, g58622, g58698, g58723, g58730, g58746, g58806, g58840, g58842, g58895, g58897, g5897, g59005, g59006, g59007, g59030, g59058, g59076, g59077, g59086, g59263, g59279,
g59303, g59308, g59328, g59329, g59439, g59522, g59530, g5955, g5957, g59579, g5958, g59584, g59662, g59758, g59810, g59829, g59900, g59909, g59925, g59968, g60002, g60007, g60043, g60044, g6009,
g60168, g60249, g60264, g60272, g60281, g60292, g6032, g60348, g60370, g60383, g60404, g60520, g60649, g60753, g6078, g60900, g60974, g60996, g60999, g61061, g61105, g6111, g61112, g61168, g61189,
g61190, g61223, g61227, g61278, g61289, g61293, g61316, g61328, g61333, g6136, g61371, g61471, g6150, g61515, g61536, g61549, g61556, g61709, g61710, g61847, g61864, g61866, g61935, g61941, g6198,
g62039, g62054, g62074, g62114, g62130, g62164, g62229, g62283, g6239, g6240, g62413, g62415, g62424, g6246, g62465, g6247, g625, g62518, g62519, g62544, g6255, g62586, g626, g62613, g62634,
g62635, g6264, g62647, g62743, g62762, g62786, g62795, g62797, g62861, g62862, g62930, g62963, g62970, g6304, g63072, g6310, g63272, g6333, g63335, g63338, g63346, g63369, g63432, g63435, g63555,
g63586, g63603, g63629, g63632, g63671, g63682, g63760, g6380, g63845, g63871, g63953, g63995, g64075, g6414, g64182, g64183, g64224, g64269, g64298, g6435, g64369, g64370, g64395, g64405, g64409,
g64430, g6444, g64447, g64450, g64465, g64466, g64587, g64597, g64616, g6466, g64671, g64724, g64748, g64756, g64804, g64863, g64864, g64897, g64931, g64932, g64951, g64964, g64970, g64990, g64991,
g65, g65016, g65049, g65159, g65175, g65177, g65188, g6521, g65259, g65288, g65306, g65368, g65403, g65459, g65489, g6549, g65519, g6557, g65582, g65583, g65587, g65685, g65734, g65752, g65824,
g65909, g6592, g66003, g66035, g66081, g66087, g66147, g66148, g66160, g66162, g66183, g66245, g66249, g66341, g66345, g66368, g66385, g66386, g66525, g66560, g66583, g6663, g66637, g66653, g66665,
g66706, g66707, g66723, g66724, g66747, g66781, g66829, g66830, g6684, g66870, g66977, g67170, g67176, g67262, g67269, g67339, g67346, g67368, g67382, g67418, g67442, g67530, g6755, g67571, g67594,
g67636, g67646, g6765, g67693, g67728, g67742, g67795, g67810, g67811, g6783, g67849, g6786, g67861, g67904, g67905, g67939, g6794, g67960, g67978, g67979, g67993, g68021, g68051, g68062, g68089,
g68108, g68118, g68144, g68195, g68235, g68285, g68288, g68339, g68351, g68403, g68408, g68413, g68421, g6843, g68443, g6848, g68481, g6849, g6851, g68588, g6867, g68768, g68778, g68805, g68862,
g68879, g68921, g68925, g69080, g69081, g69121, g69170, g69275, g69281, g69344, g69367, g69387, g6940, g6941, g69472, g6956, g69670, g69827, g69829, g69839, g69853, g69863, g69868, g69885, g69891,
g6995, g69985, g69999, g70000, g70023, g70117, g7012, g7013, g70168, g70187, g70242, g70323, g70340, g70348, g70379, g70410, g70429, g70450, g70507, g7055, g70649, g70775, g70837, g7088, g70899,
g7090, g7094, g70954, g71149, g71177, g71246, g71325, g7141, g71414, g71440, g71464, g71485, g71562, g7157, g71632, g71637, g71694, g717, g71788, g71819, g71854, g7188, g71890, g71983, g71999,
g72024, g72060, g7209, g72109, g72112, g72163, g72226, g72271, g72273, g72282, g72285, g72315, g72388, g72444, g72445, g72459, g72526, g72556, g7257, g72601, g72854, g72860, g72892, g729, g72982,
g7299, g7300, g73052, g73088, g73139, g73195, g73266, g7336, g73394, g7341, g73486, g73501, g73593, g73622, g73659, g73868, g73916, g73948, g73966, g73973, g73974, g73995, g74036, g74080, g74081,
g74097, g74153, g74231, g74239, g74318, g74334, g74403, g74420, g7444, g74462, g74463, g7448, g74520, g74646, g74692, g747, g74780, g74813, g74814, g74848, g7486, g74927, g75012, g75031, g75052,
g751, g75195, g75311, g754, g75444, g75445, g75475, g755, g75520, g7556, g75566, g75598, g7560, g75608, g7563, g7564, g757, g75775, g75830, g75831, g75847, g75936, g76011, g76025, g76075,
g76088, g76223, g76286, g76321, g76339, g76453, g76523, g7654, g76549, g7655, g7656, g76643, g76705, g76724, g7680, g76845, g76869, g76926, g76927, g77011, g77038, g77043, g7711, g77207, g77209,
g77226, g77230, g77241, g77322, g77328, g7733, g7735, g77366, g77497, g7758, g77642, g77759, g77760, g778, g77893, g77976, g78047, g78093, g78105, g78121, g78142, g7816, g7821, g7826, g78267,
g78271, g78275, g78282, g78290, g78293, g78425, g78473, g78547, g78548, g78588, g78787, g7883, g78848, g78889, g78980, g79028, g7914, g79176, g79207, g79362, g79446, g79469, g7949, g79612, g79624,
g7973, g79746, g79768, g79823, g7986, g80015, g80075, g80080, g80157, g80199, g8020, g80217, g80223, g80265, g80266, g8029, g80315, g80316, g8041, g8043, g8080, g8082, g8088, g8129, g8198,
g8204, g8205, g8248, g8255, g828, g8281, g8282, g8307, g8342, g8343, g8351, g8357, g8361, g841, g842, g8495, g8504, g8515, g8517, g8520, g8561, g8582, g8616, g8655, g8679,
g8680, g8683, g8684, g8687, g8724, g8732, g8758, g8759, g8807, g8844, g8845, g8925, g8947, g8959, g8987, g9080, g9090, g9092, g9095, g9196, g9210, g9211, g9212, g924, g9255,
g9298, g933, g9409, g9438, g9502, g9521, g9548, g9612, g9655, g9689, g9731, g974, g9750, g9760, g9776, g9784, g981, g9840, g9861, g9889, g9893, g9911, g9953, maker-scaffold00012-augustus-gene-1.34, maker-scaffold00013-augustus-gene-0.31,
maker-scaffold00033-snap-gene-0.24, maker-scaffold00043-augustus-gene-1.40, maker-scaffold00045-snap-gene-1.66, maker-scaffold00052-augustus-gene-1.55, maker-scaffold00058-augustus-gene-1.27, maker-scaffold00060-snap-gene-1.63, maker-scaffold00062-augustus-gene-0.20, maker-scaffold00064-augustus-gene-0.30, maker-scaffold00069-snap-gene-1.72, maker-scaffold00078-snap-gene-1.48, maker-scaffold00081-snap-gene-1.35, maker-scaffold00083-snap-gene-1.43, maker-scaffold00094-augustus-gene-1.37, maker-scaffold00105-augustus-gene-0.37, maker-scaffold00111-augustus-gene-0.27, maker-scaffold00111-augustus-gene-0.29, maker-scaffold00112-augustus-gene-0.20, maker-scaffold00121-snap-gene-0.28, maker-scaffold00125-snap-gene-0.42, maker-scaffold00133-snap-gene-1.27, maker-scaffold00135-snap-gene-1.38, maker-scaffold00137-augustus-gene-0.27, maker-scaffold00137-augustus-gene-1.24, maker-scaffold00137-snap-gene-1.31, maker-scaffold00151-augustus-gene-0.37,
maker-scaffold00154-augustus-gene-0.25, maker-scaffold00164-snap-gene-1.55, maker-scaffold00186-snap-gene-0.44, maker-scaffold00188-snap-gene-0.46, maker-scaffold00202-augustus-gene-1.17, maker-scaffold00207-snap-gene-0.26, maker-scaffold00213-augustus-gene-0.30, maker-scaffold00215-augustus-gene-0.35, maker-scaffold00215-snap-gene-1.20, maker-scaffold00221-snap-gene-0.32, maker-scaffold00237-augustus-gene-0.33, maker-scaffold00237-augustus-gene-1.14, maker-scaffold00239-augustus-gene-1.22, maker-scaffold00245-augustus-gene-0.23, maker-scaffold00263-augustus-gene-1.26, maker-scaffold00277-snap-gene-0.24, maker-scaffold00281-augustus-gene-0.33, maker-scaffold00281-snap-gene-1.13, maker-scaffold00287-augustus-gene-1.23, maker-scaffold00287-snap-gene-0.44, maker-scaffold00293-augustus-gene-0.34, maker-scaffold00298-augustus-gene-0.40, maker-scaffold00310-snap-gene-0.51, maker-scaffold00317-snap-gene-0.51, maker-scaffold00325-snap-gene-0.42,
maker-scaffold00332-snap-gene-0.53, maker-scaffold00337-augustus-gene-0.39, maker-scaffold00342-snap-gene-1.22, maker-scaffold00359-augustus-gene-0.33, maker-scaffold00365-snap-gene-1.17, maker-scaffold00376-snap-gene-1.15, maker-scaffold00392-augustus-gene-0.38, maker-scaffold00400-snap-gene-0.50, maker-scaffold00410-augustus-gene-1.19, maker-scaffold00412-augustus-gene-0.29, maker-scaffold00418-augustus-gene-0.45, maker-scaffold00423-augustus-gene-0.26, maker-scaffold00427-augustus-gene-0.38, maker-scaffold00437-augustus-gene-0.31, maker-scaffold00442-snap-gene-1.11, maker-scaffold00447-snap-gene-1.11, maker-scaffold00457-augustus-gene-0.19, maker-scaffold00463-snap-gene-0.34, maker-scaffold00469-augustus-gene-0.34, maker-scaffold00469-snap-gene-0.43, maker-scaffold00503-augustus-gene-0.39, maker-scaffold00503-snap-gene-1.17, maker-scaffold00505-snap-gene-1.12, maker-scaffold00506-snap-gene-0.29, maker-scaffold00510-snap-gene-1.26,
maker-scaffold00511-snap-gene-0.45, maker-scaffold00525-snap-gene-0.37, maker-scaffold00538-augustus-gene-0.41, maker-scaffold00542-snap-gene-0.38, maker-scaffold00548-augustus-gene-1.11, maker-scaffold00549-augustus-gene-0.34, maker-scaffold00549-augustus-gene-0.35, maker-scaffold00559-snap-gene-0.26, maker-scaffold00562-augustus-gene-0.27, maker-scaffold00586-augustus-gene-0.44, maker-scaffold00598-augustus-gene-0.50, maker-scaffold00635-augustus-gene-0.17, maker-scaffold00643-augustus-gene-1.15, maker-scaffold00671-snap-gene-0.41, maker-scaffold00678-augustus-gene-0.21, maker-scaffold00685-augustus-gene-0.35, maker-scaffold00688-augustus-gene-0.37, maker-scaffold00690-augustus-gene-0.46, maker-scaffold00702-snap-gene-0.45, maker-scaffold00703-snap-gene-0.46, maker-scaffold00714-augustus-gene-0.37, maker-scaffold00760-snap-gene-0.44, maker-scaffold00774-augustus-gene-0.47, maker-scaffold00778-snap-gene-0.39, maker-scaffold00803-augustus-gene-0.41,
maker-scaffold00811-snap-gene-0.43, maker-scaffold00814-snap-gene-0.39, maker-scaffold00817-augustus-gene-0.51, maker-scaffold00843-snap-gene-0.52, maker-scaffold00862-augustus-gene-0.42, maker-scaffold00880-snap-gene-0.43, maker-scaffold00908-augustus-gene-0.29, maker-scaffold00909-augustus-gene-0.32, maker-scaffold00910-snap-gene-0.48, maker-scaffold00916-augustus-gene-0.34, maker-scaffold00945-snap-gene-0.40, maker-scaffold00985-augustus-gene-0.39, maker-scaffold01001-snap-gene-0.36, maker-scaffold01008-snap-gene-0.53, maker-scaffold01018-snap-gene-0.44, maker-scaffold01048-augustus-gene-0.26, maker-scaffold01074-augustus-gene-0.31, maker-scaffold01092-augustus-gene-0.40, maker-scaffold01093-snap-gene-0.32, maker-scaffold01110-snap-gene-0.34, maker-scaffold01115-snap-gene-0.40, maker-scaffold01128-augustus-gene-0.14, maker-scaffold01129-augustus-gene-0.37, maker-scaffold01135-snap-gene-0.35, maker-scaffold01145-augustus-gene-0.28,
maker-scaffold01146-augustus-gene-0.41, maker-scaffold01147-augustus-gene-0.29, maker-scaffold01162-augustus-gene-0.22, maker-scaffold01170-snap-gene-0.40, maker-scaffold01176-snap-gene-0.40, maker-scaffold01178-snap-gene-0.43, maker-scaffold01188-snap-gene-0.34, maker-scaffold01188-snap-gene-0.36, maker-scaffold01198-augustus-gene-0.27, maker-scaffold01198-augustus-gene-0.31, maker-scaffold01210-augustus-gene-0.37, maker-scaffold01228-augustus-gene-0.65, maker-scaffold01228-snap-gene-0.69, maker-scaffold01246-augustus-gene-0.28, maker-scaffold01249-snap-gene-0.38, maker-scaffold01253-augustus-gene-0.22, maker-scaffold01264-augustus-gene-0.51, maker-scaffold01265-snap-gene-0.37, maker-scaffold01270-augustus-gene-0.31, maker-scaffold01286-augustus-gene-0.15, maker-scaffold01287-augustus-gene-0.30, maker-scaffold01305-snap-gene-0.23, maker-scaffold01311-snap-gene-0.31, maker-scaffold01314-snap-gene-0.30, maker-scaffold01314-snap-gene-0.32,
maker-scaffold01328-augustus-gene-0.22, maker-scaffold01330-snap-gene-0.36, maker-scaffold01346-snap-gene-0.33, maker-scaffold01349-augustus-gene-0.36, maker-scaffold01368-snap-gene-0.31, maker-scaffold01371-snap-gene-0.37, maker-scaffold01400-augustus-gene-0.25, maker-scaffold01414-snap-gene-0.33, maker-scaffold01417-augustus-gene-0.30, maker-scaffold01418-augustus-gene-0.31, maker-scaffold01426-augustus-gene-0.28, maker-scaffold01430-augustus-gene-0.39, maker-scaffold01430-augustus-gene-0.42, maker-scaffold01432-snap-gene-0.45, maker-scaffold01440-snap-gene-0.32, maker-scaffold01441-augustus-gene-0.28, maker-scaffold01482-snap-gene-0.27, maker-scaffold01482-snap-gene-0.28, maker-scaffold01496-snap-gene-0.33, maker-scaffold01564-augustus-gene-0.45, maker-scaffold01628-augustus-gene-0.24, maker-scaffold01649-augustus-gene-0.27, maker-scaffold01674-augustus-gene-0.30, maker-scaffold01680-snap-gene-0.33, maker-scaffold01684-snap-gene-0.34,
maker-scaffold01685-snap-gene-0.41, maker-scaffold01691-augustus-gene-0.14, maker-scaffold01721-snap-gene-0.25, maker-scaffold01728-snap-gene-0.29, maker-scaffold01737-augustus-gene-0.25, maker-scaffold01741-snap-gene-0.22, maker-scaffold01754-augustus-gene-0.25, maker-scaffold01756-augustus-gene-0.22, maker-scaffold01766-augustus-gene-0.12, maker-scaffold01766-augustus-gene-0.13, maker-scaffold01795-snap-gene-0.39, maker-scaffold01812-snap-gene-0.40, maker-scaffold01828-snap-gene-0.29, maker-scaffold01830-snap-gene-0.42, maker-scaffold01838-augustus-gene-0.29, maker-scaffold01858-snap-gene-0.34, maker-scaffold01867-augustus-gene-0.32, maker-scaffold01868-augustus-gene-0.14, maker-scaffold01870-snap-gene-0.14, maker-scaffold01919-snap-gene-0.23, maker-scaffold01930-augustus-gene-0.27, maker-scaffold01935-snap-gene-0.30, maker-scaffold01979-snap-gene-0.17, maker-scaffold02015-augustus-gene-0.26, maker-scaffold02020-snap-gene-0.28

Regulon: maker-scaffold00256-augustus-gene-0.32 targets
